Organism: Chitinivibrio alkaliphilus ACht1. Proteins placed by automatic annotation (unreviewed entries).

Sub-pathway: L-histidine from 5-phospho-alpha-D-ribose 1-diphosphate
Step 1 of 9: ATP phosphoribosyltransferase (EC 2.4.2.17). Genes: hisG (CALK_0521, U7DBR7)
  1-(5-phospho-beta-D-ribosyl)-ATP + diphosphate = 5-phospho-alpha-D-ribose 1-diphosphate + ATP [RHEA:18473]
Step 2 of 9: phosphoribosyl-ATP diphosphatase (EC 3.6.1.31). Genes: hisE (CALK_0522, U7D9G2)
  1-(5-phospho-beta-D-ribosyl)-ATP + H2O = 1-(5-phospho-beta-D-ribosyl)-5'-AMP + diphosphate + H(+) [RHEA:22828]
Step 3 of 9: phosphoribosyl-AMP cyclohydrolase (EC 3.5.4.19); phosphoribosyl-ATP diphosphatase (EC 3.6.1.31). Genes: hisI (CALK_0024, U7DCD7)
  1-(5-phospho-beta-D-ribosyl)-5'-AMP + H2O = 1-(5-phospho-beta-D-ribosyl)-5-[(5-phospho-beta-D-ribosylamino)methylideneamino]imidazole-4-carboxamide [RHEA:20049]
  1-(5-phospho-beta-D-ribosyl)-ATP + H2O = 1-(5-phospho-beta-D-ribosyl)-5'-AMP + diphosphate + H(+) [RHEA:22828]
Step 5 of 9: imidazole glycerol-phosphate synthase (EC 4.3.2.10). Genes: hisF (CALK_2539, U7D3Z4)
  5-[(5-phospho-1-deoxy-D-ribulos-1-ylimino)methylamino]-1-(5-phospho-beta-D-ribosyl)imidazole-4-carboxamide + L-glutamine = D-erythro-1-(imidazol-4-yl)glycerol 3-phosphate + 5-amino-1-(5-phospho-beta-D-ribosyl)imidazole-4-carboxamide + L-glutamate + H(+) [RHEA:24793]
Step 5 of 9: imidazole glycerol-phosphate synthase (EC 4.3.2.10); glutaminase (EC 3.5.1.2). Genes: hisH (CALK_2538, U7D6F0)
  5-[(5-phospho-1-deoxy-D-ribulos-1-ylimino)methylamino]-1-(5-phospho-beta-D-ribosyl)imidazole-4-carboxamide + L-glutamine = D-erythro-1-(imidazol-4-yl)glycerol 3-phosphate + 5-amino-1-(5-phospho-beta-D-ribosyl)imidazole-4-carboxamide + L-glutamate + H(+) [RHEA:24793]
  L-glutamine + H2O = L-glutamate + NH4(+) [RHEA:15889]
Step 6 of 9: imidazoleglycerol-phosphate dehydratase (EC 4.2.1.19). Genes: hisB (CALK_1016, U7DC88)
  D-erythro-1-(imidazol-4-yl)glycerol 3-phosphate = 3-(imidazol-4-yl)-2-oxopropyl phosphate + H2O [RHEA:11040]
Step 7 of 9: histidinol-phosphate transaminase (EC 2.6.1.9). Genes: hisC (CALK_0629, U7DBB8)
  L-histidinol phosphate + 2-oxoglutarate = 3-(imidazol-4-yl)-2-oxopropyl phosphate + L-glutamate [RHEA:23744]
Step 8 of 9: histidinol-phosphatase (EC 3.1.3.15). Genes: CALK_1090 (U7DBU2)
  L-histidinol phosphate + H2O = L-histidinol + phosphate [RHEA:14465]

Pathway: L-histidine biosynthesis (amino-acid biosynthesis) in Chitinivibrio alkaliphilus ACht1.
